# Glyoxylate and dicarboxylate metabolism - Candidatus Lokiarchaeum ossiferum
KEGG pathway lob00630
Organism: Candidatus Lokiarchaeum ossiferum (Prokaryotes > Archaea > Promethearchaeota > Lokiarchaeum)
Derived from the reference map by orthology, which does not show that the pathway is active here.
Class: Metabolism > Carbohydrate metabolism

Reactions:
* Acetyl-CoA => Acetoacetyl-CoA. 2 Acetyl-CoA <=> CoA + Acetoacetyl-CoA (R00238, EC 2.3.1.9). Catalysed by acetyl-CoA C-acetyltransferase: NEF87_001581, NEF87_002392, NEF87_002423, NEF87_002606.
* (R)-3-Hydroxybutanoyl-CoA => Crotonoyl-CoA. (R)-3-Hydroxybutanoyl-CoA <=> Crotonoyl-CoA + H2O (R03027, EC 4.2.1.55). Catalysed by 3-hydroxybutyryl-CoA dehydratase: NEF87_003612.
* (R)-Methylmalonyl-CoA <=> Succinyl-CoA (R00833, EC 5.4.99.2). Catalysed by methylmalonyl-CoA mutase, N-terminal domain: NEF87_005034; methylmalonyl-CoA mutase, C-terminal domain: NEF87_005035.
* D-Ribulose 1,5-bisphosphate => 2-Phosphoglycolate + 3-Phospho-D-glycerate. D-Ribulose 1,5-bisphosphate + Oxygen <=> 3-Phospho-D-glycerate + 2-Phosphoglycolate (R03140, EC 4.1.1.39). Catalysed by ribulose-bisphosphate carboxylase large chain: NEF87_003640.
* 2-Phosphoglycolate => Glycolate. 2-Phosphoglycolate + H2O <=> Glycolate + Orthophosphate (R01334, EC 3.1.3.18). Catalysed by phosphoglycolate phosphatase: NEF87_001161, NEF87_001328, NEF87_001417, NEF87_001633, NEF87_003369, NEF87_004388, NEF87_004390.
* Glycine => L-Serine. 5,10-Methylenetetrahydrofolate + Glycine + H2O <=> Tetrahydrofolate + L-Serine (R00945, EC 2.1.2.1). Catalysed by glycine hydroxymethyltransferase: NEF87_002112, NEF87_004047.
* Hydroxypyruvate => D-Glycerate. D-Glycerate + NAD+ <=> Hydroxypyruvate + NADH + H+ (R01388, EC 1.1.1.26). Catalysed by glyoxylate reductase: NEF87_004946.
* Glycine => Ammonia. Glycine + Tetrahydrofolate + NAD+ <=> 5,10-Methylenetetrahydrofolate + Ammonia + CO2 + NADH + H+ (R01221, EC 1.4.1.27). Catalysed by glycine cleavage system P protein (glycine dehydrogenase) subunit 1: NEF87_002432; glycine cleavage system P protein (glycine dehydrogenase) subunit 2: NEF87_002433; dihydrolipoyl dehydrogenase: NEF87_001197; glycine cleavage system T protein (aminomethyltransferase): NEF87_002430; glycine cleavage system H protein: NEF87_003579, NEF87_004578, NEF87_002431.
* Glycolate <=> Glyoxylate. Glycolate + NAD+ <=> Glyoxylate + NADH + H+ (R00717, EC 1.1.1.26). Catalysed by glyoxylate reductase: NEF87_004946.
* L-Glutamate => L-Glutamine. ATP + L-Glutamate + Ammonia <=> ADP + Orthophosphate + L-Glutamine (R00253, EC 6.3.1.2). Catalysed by glutamine synthetase: NEF87_001353, NEF87_001499.
* D-Glycerate => 2-Phospho-D-glycerate. D-Glycerate + ATP <=> 2-Phospho-D-glycerate + ADP (R08572, EC 2.7.1.165). Catalysed by glycerate 2-kinase: NEF87_003061.
* Acetate => Acetyl-CoA. ATP + Acetate + CoA <=> AMP + Diphosphate + Acetyl-CoA (R00235, EC 6.2.1.1). Catalysed by acetyl-CoA synthetase: NEF87_005086.
* 4-Hydroxy-2-oxoglutarate <=> Pyruvate + Glyoxylate (R00470, EC 4.1.3.42). Catalysed by 2-dehydro-3-deoxyphosphogluconate aldolase / (4S)-4-hydroxy-2-oxoglutarate aldolase: NEF87_003215.
* N-Formylderivatives => Formate. L-Formylkynurenine + H2O <=> Formate + L-Kynurenine (R01959, EC 3.5.1.9). Catalysed by arylformamidase: NEF87_003749.

Modules complete in this genome:
* Glycine cleavage system (M00621)
* Pentose bisphosphate pathway (nucleoside degradation), archaea, nucleoside/NMP => 3-PGA/glycerone phosphate (M00968)
